Pyridoxal 5'-phosphate salvage in Trichuris trichiura

Class: Cofactor metabolism. Proteins placed by automatic annotation (unreviewed entries).

Sub-pathway: pyridoxal 5'-phosphate from pyridoxal
Step 1 of 1: pyridoxal kinase (EC 2.7.1.35). Genes: TTRE_0000015201 (A0A077YWQ3)
  pyridoxal + ATP = pyridoxal 5'-phosphate + ADP + H(+) [RHEA:10224]
  pyridoxamine + ATP = pyridoxamine 5'-phosphate + ADP + H(+) [RHEA:25104]
  pyridoxine + ATP = pyridoxine 5'-phosphate + ADP + H(+) [RHEA:25108]

Sub-pathway: pyridoxal 5'-phosphate from pyridoxine 5'-phosphate
Step 1 of 1: pyridoxal 5'-phosphate synthase (EC 1.4.3.5). Genes: TTRE_0000533301 (A0A077ZEE3)
  pyridoxine 5'-phosphate + O2 = pyridoxal 5'-phosphate + H2O2 [RHEA:15149]
  pyridoxamine 5'-phosphate + O2 + H2O = pyridoxal 5'-phosphate + H2O2 + NH4(+) [RHEA:15817]

Not placed at a step:
Other members. Genes: TTRE_0000778401 (A0A077ZLD2)
